Glycine, serine and threonine metabolism in Burkholderia sp. (strain 383)
Subsystem of Path2Models BMID000000141402, a genome-scale metabolic model of Burkholderia sp. (strain 383). It holds 42 reactions and 172 genes.
The model assigns no subsystems; reactions are grouped by the KEGG pathway of their KEGG reaction, so a group may be only a fragment of its pathway. Arrows are two-way because the pipeline did not curate directions.

reaction | equation | compartment | EC | gene rule | PMID
MNXR861_i: ATP:L-aspartate 4-phosphotransferase | ATP + L-aspartate(1-) ⇌ 4-phosphonato-L-aspartic acid(2-) + ADP | intracellular | 2.7.2.4 | Bcep18194_A5380 or MetaCyc_GHLS_2255_MONOMER | -
MNXR832_i: L-Aspartate-4-semialdehyde:NADP+ oxidoreductase (phosphorylating) | H(+) + 4-phosphonato-L-aspartic acid(2-) + NADPH ⇌ L-aspartate 4-semialdehyde + NADP(+) + phosphate | intracellular | 1.2.1.11 | Bcep18194_B2130 or MetaCyc_GHLS_5549_MONOMER | -
MNXR3044_i: L-Homoserine:NAD+ oxidoreductase | H(+) + NADH(2-) + L-aspartate 4-semialdehyde ⇌ L-homoserine zwitterion + NAD(+) | intracellular | 1.1.1.3 | Bcep18194_A5155 | -
MNXR3047_i: ATP:L-homoserine O-phosphotransferase | H(+) + O-phosphonato-L-homoserine(2-) + ADP ⇌ ATP + L-homoserine zwitterion | intracellular | 2.7.1.39 | Bcep18194_B2229 or MetaCyc_GHLS_5649_MONOMER | -
MNXR3045_i: L-homoserine:NADP+ oxidoreductase | H(+) + L-aspartate 4-semialdehyde + NADPH ⇌ L-homoserine zwitterion + NADP(+) | intracellular | 1.1.1.3 | Bcep18194_A5155 or MetaCyc_GHLS_2019_MONOMER | -
MNXR947_i: p-Cumic alcohol:NADP+ oxidoreductase | H2O + betaine aldehyde + NADP(+) ⇌ 2 H(+) + betaine + NADPH | intracellular | 1.2.1.8 | Bcep18194_A4372 or Bcep18194_A5054 or Bcep18194_B0535 or Bcep18194_B0554 or Bcep18194_B1113 or Bcep18194_B1170 or Bcep18194_B2788 or Bcep18194_B3062 or Bcep18194_B3159 or Bcep18194_C6720 or Bcep18194_C6785 or Bcep18194_C7278 or Bcep18194_C7485 or Bcep18194_C7546 or Bcep18194_C7675 | -
MNXR946_i: p-cumic alcohol:NAD+ oxidoreductase | H2O + betaine aldehyde + NAD(+) ⇌ 2 H(+) + NADH(2-) + betaine | intracellular | 1.2.1.3, 1.2.1.8 | Bcep18194_A4372 or Bcep18194_A5054 or Bcep18194_B0535 or Bcep18194_B0554 or Bcep18194_B1113 or Bcep18194_B1170 or Bcep18194_B2788 or Bcep18194_B3062 or Bcep18194_B3159 or Bcep18194_C6720 or Bcep18194_C6785 or Bcep18194_C7278 or Bcep18194_C7485 or Bcep18194_C7546 or Bcep18194_C7675 or MetaCyc_GHLS_4352_MONOMER or MetaCyc_GHLS_4532_MONOMER or MetaCyc_GHLS_4589_MONOMER or MetaCyc_GHLS_4790_MONOMER or MetaCyc_GHLS_5200_MONOMER or MetaCyc_GHLS_6209_MONOMER or MetaCyc_GHLS_6383_MONOMER or MetaCyc_GHLS_6483_MONOMER or MetaCyc_GHLS_6580_MONOMER or MetaCyc_GHLS_1227_MONOMER or MetaCyc_GHLS_1917_MONOMER or MetaCyc_GHLS_6804_MONOMER or MetaCyc_GHLS_6869_MONOMER or MetaCyc_GHLS_7362_MONOMER or MetaCyc_GHLS_7569_MONOMER or MetaCyc_GHLS_7630_MONOMER or MetaCyc_GHLS_7731_MONOMER or MetaCyc_GHLS_7784_MONOMER | -
MNXR949_i: Trimethylaminoacetate:L-homosysteine S-methyltransferase | homocysteine zwitterion + betaine ⇌ N,N-dimethylglycine zwitterion + L-methionine zwitterion | intracellular | 2.1.1.5 | Bcep18194_A6259 or Bcep18194_A6260 or Bcep18194_B0362 or Bcep18194_C7369 | -
MNXR4184_i: 3-Phospho-D-glycerate:NAD+ 2-oxidoreductase | H(+) + NADH(2-) + 3-phospho-hydroxypyruvate ⇌ 3-phospho-D-glycerate + NAD(+) | intracellular | 1.1.1.95 | Bcep18194_A3727 or Bcep18194_A6483 or Bcep18194_B0500 or Bcep18194_B0965 or Bcep18194_B1312 or Bcep18194_C7658 or MetaCyc_GHLS_3918_MONOMER or MetaCyc_GHLS_4384_MONOMER or MetaCyc_GHLS_4731_MONOMER or MetaCyc_GHLS_568_MONOMER or MetaCyc_GHLS_3197_MONOMER or MetaCyc_GHLS_3373_MONOMER or MetaCyc_GHLS_7742_MONOMER | -
MNXR4195_i: 2-Phospho-D-glycerate 2,3-phosphomutase | 3-phospho-D-glycerate ⇌ 2-phospho-D-glycerate | intracellular | 5.4.2.1, 5.4.2.4 | Bcep18194_A3771 or Bcep18194_A6186 or MetaCyc_GHLS_3776_MONOMER or MetaCyc_GHLS_6460_MONOMER or MetaCyc_GHLS_2668_MONOMER or MetaCyc_GHLS_613_MONOMER or MetaCyc_GHLS_3075_MONOMER | -
MNXR2757_i: ATP:(R)-glycerate 2-phosphotransferase | H(+) + 2-phospho-D-glycerate + ADP ⇌ D-glycerate + ATP | intracellular | 2.7.1.165, 2.7.1.31 | - | -
MNXR2756_i: ATP:(R)-glycerate 3-phosphotransferase | H(+) + 3-phospho-D-glycerate + ADP ⇌ D-glycerate + ATP | intracellular | 2.7.1.31 | Bcep18194_A5226 or MetaCyc_GHLS_2092_MONOMER | -
MNXR2769_i: D-Glycerate:NAD+ 2-oxidoreductase | H(+) + NADH(2-) + 3-hydroxypyruvate ⇌ D-glycerate + NAD(+) | intracellular | 1.1.1.26, 1.1.1.29, 1.1.1.79, 1.1.1.81 | Bcep18194_A4851 or Bcep18194_A6308 or Bcep18194_A4216 or Bcep18194_B1307 or MetaCyc_GHLS_1715_MONOMER | -
MNXR3016_i: D-Glycerate:NADP+ 2-oxidoreductase | H(+) + 3-hydroxypyruvate + NADPH ⇌ D-glycerate + NADP(+) | intracellular | 1.1.1.79, 1.1.1.81, 1.1.1.92 | Bcep18194_A6308 or Bcep18194_A4216 or Bcep18194_A4851 or Bcep18194_B1307 | -
MNXR18214_i: R08558 | H(+) + betaine aldehyde + NADPH ⇌ NADP(+) + choline | intracellular | 1.1.1.-, 1.1.1.1 | Bcep18194_A3263 or Bcep18194_A4369 or Bcep18194_A4914 or Bcep18194_B0530 or Bcep18194_B0553 or Bcep18194_B1169 or Bcep18194_B2005 or Bcep18194_B2838 or Bcep18194_B3063 or Bcep18194_B3158 or Bcep18194_C7343 | -
MNXR6804_i: choline,reduced-ferredoxin:oxygen oxidoreductase | 2 H(+) + 2 reduced ferredoxin + dioxygen + choline ⇌ 2 oxidized ferredoxin + 2 H2O + betaine aldehyde | intracellular | 1.14.15.7 | Bcep18194_B0529 or Bcep18194_B2214 or Bcep18194_C7702 | -
MNXR56289_i: choline:acceptor 1-oxidoreductase | choline + an oxidized electron acceptor ⇌ AH2 + betaine aldehyde | intracellular | 1.1.99.1 | Bcep18194_A3263 or Bcep18194_A4369 or Bcep18194_A4914 or Bcep18194_B0530 or Bcep18194_B0553 or Bcep18194_B1169 or Bcep18194_B2005 or Bcep18194_B2838 or Bcep18194_B3063 or Bcep18194_B3158 or Bcep18194_C7343 or MetaCyc_GHLS_3948_MONOMER or MetaCyc_GHLS_3971_MONOMER or MetaCyc_GHLS_4588_MONOMER or MetaCyc_GHLS_5424_MONOMER or MetaCyc_GHLS_5934_MONOMER or MetaCyc_GHLS_6259_MONOMER or MetaCyc_GHLS_6484_MONOMER or MetaCyc_GHLS_6565_MONOMER or MetaCyc_GHLS_6579_MONOMER or MetaCyc_GHLS_86_MONOMER or MetaCyc_GHLS_1224_MONOMER or MetaCyc_GHLS_1778_MONOMER or MetaCyc_GHLS_3308_MONOMER or MetaCyc_GHLS_6862_MONOMER or MetaCyc_GHLS_6932_MONOMER or MetaCyc_GHLS_7427_MONOMER or MetaCyc_GHLS_7568_MONOMER | -
MNXR1151_i: R08557 | H(+) + NADH(2-) + betaine aldehyde ⇌ NAD(+) + choline | intracellular | 1.1.1.-, 1.1.1.1, 1.1.99.1 | Bcep18194_A3263 or Bcep18194_A4369 or Bcep18194_A4914 or Bcep18194_B0530 or Bcep18194_B0553 or Bcep18194_B1169 or Bcep18194_B2005 or Bcep18194_B2838 or Bcep18194_B3063 or Bcep18194_B3158 or Bcep18194_C7343 | -
MNXR5057_i: L-threonine:NAD+ oxidoreductase | 2 H(+) + NADH(2-) + L-2-amino-3-oxobutanoate ⇌ L-threonine zwitterion + NAD(+) | intracellular | 1.1.1.103 | Bcep18194_B3178 or MetaCyc_GHLS_6599_MONOMER | -
MNXR2572_i: dihydrolipoylprotein:NAD+ oxidoreductase | H(+) + NADH(2-) + lipoylprotein ⇌ dihydrolipoylprotein + NAD(+) | intracellular | 1.8.1.4 | Bcep18194_A4363 or Bcep18194_A4651 or Bcep18194_A5441 | -
MNXR55550_i: S-aminomethyldihydrolipoylprotein:(6S)-tetrahydrofolate aminomethyltransferase (ammonia-forming) | NH4(+) + dihydrolipoylprotein + (6R)-5,10-methylenetetrahydrofolate ⇌ (6S)-5,6,7,8-tetrahydrofolate + S(8)-aminomethyldihydrolipoylprotein | intracellular | 2.1.2.10 | Bcep18194_A3325 or Bcep18194_A3895 or Bcep18194_B0571 or Bcep18194_B2754 | -
MNXR55549_i: glycine:lipoylprotein oxidoreductase (decarboxylating and acceptor-aminomethylating) | CO(2) + S(8)-aminomethyldihydrolipoylprotein ⇌ glycine + lipoylprotein | intracellular | 1.4.4.2 | Bcep18194_A3323 | -
MNXR5465_i: L-Serine:glyoxylate aminotransferase | L-serine + glyoxylate ⇌ glycine + 3-hydroxypyruvate | intracellular | 2.6.1.45 | Bcep18194_B3022 or Bcep18194_A3895 or Bcep18194_B0571 or Bcep18194_B2754 or MetaCyc_GHLS_6096_MONOMER or MetaCyc_GHLS_6443_MONOMER or MetaCyc_GHLS_3388_MONOMER | -
MNXR5056_i: L-Allothreonine acetaldehyde-lyase | glycine + acetaldehyde ⇌ L-allothreonine zwitterion | intracellular | 4.1.2.48, 4.1.2.49, 4.1.2.5 | Bcep18194_B0178 | -
MNXR4772_i: sarcosine:oxygen oxidoreductase (demethylating) | H2O + sarcosine + dioxygen ⇌ hydrogen peroxide + glycine + formaldehyde | intracellular | 1.5.3.1 | Bcep18194_B0486 or Bcep18194_B0487 or Bcep18194_B0488 or Bcep18194_B0489 or Bcep18194_B1161 or Bcep18194_B2677 or Bcep18194_C6672 or MetaCyc_GHLS_3907_MONOMER or MetaCyc_GHLS_3904_MONOMER or MetaCyc_GHLS_4580_MONOMER or MetaCyc_GHLS_6098_MONOMER or MetaCyc_GHLS_3284_MONOMER or MetaCyc_GHLS_3389_MONOMER or MetaCyc_GHLS_6756_MONOMER or MetaCyc_GHLS_6926_MONOMER | -
MNXR59169_i: sarcosine:electron-transfer flavoprotein oxidoreductase (demethylating) | H2O + Electron-transferring flavoprotein + sarcosine ⇌ a reduced electron-transfer flavoprotein + glycine + formaldehyde | intracellular | 1.5.8.3 | Bcep18194_B0486 or Bcep18194_B0487 or Bcep18194_B0488 or Bcep18194_B0489 or Bcep18194_B1161 or Bcep18194_B2677 or Bcep18194_C6672 | -
MNXR2619_i: 5,10-Methylenetetrahydrofolate:glycine hydroxymethyltransferase | (6R)-5,10-methylenetetrahydrofolate + H2O + glycine ⇌ L-serine + (6S)-5,6,7,8-tetrahydrofolate | intracellular | 2.1.2.1 | Bcep18194_A3895 or Bcep18194_B0571 or Bcep18194_B2754 or Bcep18194_A3325 or MetaCyc_GHLS_3989_MONOMER or MetaCyc_GHLS_6175_MONOMER or MetaCyc_GHLS_737_MONOMER | -
MNXR4896_i: L-Serine:pyruvate aminotransferase | pyruvate + L-serine ⇌ L-alanine zwitterion + 3-hydroxypyruvate | intracellular | 2.6.1.51 | Bcep18194_B3022 or MetaCyc_GHLS_5335_MONOMER | -
MNXR4486_i: O-phospho-L-serine phosphohydrolase | H2O + O-phospho-L-serine ⇌ L-serine + phosphate | intracellular | 3.1.3.2, 3.1.3.26, 3.1.3.3, 3.1.3.8 | Bcep18194_A5077 or MetaCyc_GHLS_1940_MONOMER | -
MNXR4812_i: L-serine ammonia-lyase | NH4(+) + pyruvate ⇌ L-serine | intracellular | 4.2.1.13, 4.3.1.15, 4.3.1.17, 4.3.1.19 | Bcep18194_A3321 or Bcep18194_B0485 or Bcep18194_A5257 or Bcep18194_A6064 or Bcep18194_B1493 or MetaCyc_GHLS_3903_MONOMER or MetaCyc_GHLS_144_MONOMER or MetaCyc_GHLS_1255_MONOMER | -
MNXR58187_i: CDP-diacylglycerol:L-serine 3-phosphatidyltransferase | H(+) + CMP + 3-sn-phosphatidyl-L-serine ⇌ a CDP-diacylglycerol + L-serine | intracellular | 2.7.8.8 | Bcep18194_A5588 or MetaCyc_GHLS_2472_MONOMER | -
MNXR5139_i: L-serine hydro-lyase [adding 1-C-(indol-3-yl)glycerol 3-phosphate; L-tryptophan and glyceraldehyde-3-phosphate-forming] | H2O + D-glyceraldehyde 3-phosphate + L-tryptophan zwitterion ⇌ L-serine + (1S,2R)-1-C-(indol-3-yl)glycerol 3-phosphate(2-) | intracellular | 4.2.1.20 | Bcep18194_B2123 or Bcep18194_B2125 or MetaCyc_GHLS_5542_MONOMER or MetaCyc_GHLS_5544_MONOMER | -
MNXR5055_i: L-threonine acetaldehyde-lyase (glycine-forming) | glycine + acetaldehyde ⇌ L-threonine zwitterion | intracellular | 4.1.2.48, 4.1.2.5 | Bcep18194_B0178 or MetaCyc_GHLS_3591_MONOMER | -
MNXR5058_i: L-threonine ammonia-lyase (2-oxobutanoate-forming) | NH4(+) + 2-oxobutanoate ⇌ L-threonine zwitterion | intracellular | 4.3.1.19 | Bcep18194_A5257 or Bcep18194_A6064 or Bcep18194_B1493 or MetaCyc_GHLS_4912_MONOMER or MetaCyc_GHLS_2124_MONOMER or MetaCyc_GHLS_2952_MONOMER | -
MNXR5064_i: O-phospho-L-homoserine phosphate-lyase (adding water;L-threonine-forming) | O-phosphonato-L-homoserine(2-) + H2O ⇌ L-threonine zwitterion + phosphate | intracellular | 4.2.3.1, 4.2.99.2 | Bcep18194_A5154 or MetaCyc_GHLS_2018_MONOMER | -
MNXR2743_i: Acetyl-CoA:glycine C-acetyltransferase | H(+) + CoA + L-2-amino-3-oxobutanoate ⇌ acetyl-CoA(4-) + glycine | intracellular | 2.3.1.29, 2.3.1.37 | Bcep18194_A4993 or Bcep18194_B3179 or MetaCyc_GHLS_6600_MONOMER or MetaCyc_GHLS_716_MONOMER or MetaCyc_GHLS_1856_MONOMER | -
MNXR33777_i: Glycine:2-oxoglutarate aminotransferase | 2-oxoglutarate + glycine ⇌ glyoxylate + L-glutamate | intracellular | 2.6.1.4, 2.6.1.44 | Bcep18194_B3022 | -
MNXR32268_i: 3-Phosphoserine:2-oxoglutarate aminotransferase | 2-oxoglutarate + O-phospho-L-serine ⇌ 3-phospho-hydroxypyruvate + L-glutamate | intracellular | 2.6.1.52 | Bcep18194_A4155 or MetaCyc_GHLS_1004_MONOMER | -
MNXR14580_i: Glycine:ferricytochrome-c oxidoreductase (deaminating) | H2O + 2 ferricytochrome c + glycine ⇌ 2 H(+) + NH4(+) + 2 ferrocytochrome c + glyoxylate | intracellular | 1.4.2.1 | Bcep18194_B3022 | -
MNXR2774_i: glycine:oxygen oxidoreductase (deaminating) | H2O + glycine + dioxygen ⇌ NH4(+) + hydrogen peroxide + glyoxylate | intracellular | 1.4.3.19, 1.4.3.3 | Bcep18194_B3022 or MetaCyc_GHLS_4915_MONOMER | -
MNXR4811_i: D-serine ammonia-lyase | NH4(+) + pyruvate ⇌ D-serine zwitterion | intracellular | 4.3.1.18 | Bcep18194_A6070 or Bcep18194_B1364 or MetaCyc_GHLS_4783_MONOMER | -
MNXR314_i: aminoacetone:oxygen oxidoreductase(deaminating) | NH4(+) + hydrogen peroxide + methylglyoxal ⇌ ammonioacetone + H2O + dioxygen | intracellular | 1.4.3.21, 1.4.3.4 | Bcep18194_C6829 or Bcep18194_C6833 | -

Genes: Bcep18194_A3771, Bcep18194_A6186, MetaCyc_GHLS_3776_MONOMER, MetaCyc_GHLS_6460_MONOMER, MetaCyc_GHLS_2668_MONOMER, MetaCyc_GHLS_613_MONOMER, MetaCyc_GHLS_3075_MONOMER, Bcep18194_B0529, Bcep18194_B2214, Bcep18194_C7702, Bcep18194_A3263, Bcep18194_A4369, Bcep18194_A4914, Bcep18194_B0530, Bcep18194_B0553, Bcep18194_B1169, Bcep18194_B2005, Bcep18194_B2838, Bcep18194_B3063, Bcep18194_B3158, Bcep18194_C7343, MetaCyc_GHLS_3948_MONOMER, MetaCyc_GHLS_3971_MONOMER, MetaCyc_GHLS_4588_MONOMER, MetaCyc_GHLS_5424_MONOMER, MetaCyc_GHLS_5934_MONOMER, MetaCyc_GHLS_6259_MONOMER, MetaCyc_GHLS_6484_MONOMER, MetaCyc_GHLS_6565_MONOMER, MetaCyc_GHLS_6579_MONOMER, MetaCyc_GHLS_86_MONOMER, MetaCyc_GHLS_1224_MONOMER, MetaCyc_GHLS_1778_MONOMER, MetaCyc_GHLS_3308_MONOMER, MetaCyc_GHLS_6862_MONOMER, MetaCyc_GHLS_6932_MONOMER, MetaCyc_GHLS_7427_MONOMER, MetaCyc_GHLS_7568_MONOMER, Bcep18194_A4372, Bcep18194_A5054, Bcep18194_B0535, Bcep18194_B0554, Bcep18194_B1113, Bcep18194_B1170, Bcep18194_B2788, Bcep18194_B3062, Bcep18194_B3159, Bcep18194_C6720, Bcep18194_C6785, Bcep18194_C7278, Bcep18194_C7485, Bcep18194_C7546, Bcep18194_C7675, MetaCyc_GHLS_4352_MONOMER, MetaCyc_GHLS_4532_MONOMER, MetaCyc_GHLS_4589_MONOMER, MetaCyc_GHLS_4790_MONOMER, MetaCyc_GHLS_5200_MONOMER, MetaCyc_GHLS_6209_MONOMER, MetaCyc_GHLS_6383_MONOMER, MetaCyc_GHLS_6483_MONOMER, MetaCyc_GHLS_6580_MONOMER, MetaCyc_GHLS_1227_MONOMER, MetaCyc_GHLS_1917_MONOMER, MetaCyc_GHLS_6804_MONOMER, MetaCyc_GHLS_6869_MONOMER, MetaCyc_GHLS_7362_MONOMER, MetaCyc_GHLS_7569_MONOMER, MetaCyc_GHLS_7630_MONOMER, MetaCyc_GHLS_7731_MONOMER, MetaCyc_GHLS_7784_MONOMER, Bcep18194_A5226, MetaCyc_GHLS_2092_MONOMER, Bcep18194_B3022, Bcep18194_A3895, Bcep18194_B0571, Bcep18194_B2754, MetaCyc_GHLS_6096_MONOMER, MetaCyc_GHLS_6443_MONOMER, MetaCyc_GHLS_3388_MONOMER, MetaCyc_GHLS_5335_MONOMER, Bcep18194_A3727, Bcep18194_A6483, Bcep18194_B0500, Bcep18194_B0965, Bcep18194_B1312, Bcep18194_C7658, MetaCyc_GHLS_3918_MONOMER, MetaCyc_GHLS_4384_MONOMER, MetaCyc_GHLS_4731_MONOMER, MetaCyc_GHLS_568_MONOMER, MetaCyc_GHLS_3197_MONOMER, MetaCyc_GHLS_3373_MONOMER, MetaCyc_GHLS_7742_MONOMER, Bcep18194_A4851, Bcep18194_A6308, Bcep18194_A4216, Bcep18194_B1307, MetaCyc_GHLS_1715_MONOMER, Bcep18194_B0178, Bcep18194_A5380, MetaCyc_GHLS_2255_MONOMER, Bcep18194_A4155, MetaCyc_GHLS_1004_MONOMER, Bcep18194_B0486, Bcep18194_B0487, Bcep18194_B0488, Bcep18194_B0489, Bcep18194_B1161, Bcep18194_B2677, Bcep18194_C6672, MetaCyc_GHLS_3907_MONOMER, MetaCyc_GHLS_3904_MONOMER, MetaCyc_GHLS_4580_MONOMER, MetaCyc_GHLS_6098_MONOMER, MetaCyc_GHLS_3284_MONOMER, MetaCyc_GHLS_3389_MONOMER, MetaCyc_GHLS_6756_MONOMER, MetaCyc_GHLS_6926_MONOMER, Bcep18194_A5077, MetaCyc_GHLS_1940_MONOMER, Bcep18194_A3325, MetaCyc_GHLS_3989_MONOMER, MetaCyc_GHLS_6175_MONOMER, MetaCyc_GHLS_737_MONOMER, Bcep18194_A5257, Bcep18194_A6064, Bcep18194_B1493, MetaCyc_GHLS_4912_MONOMER, MetaCyc_GHLS_2124_MONOMER, MetaCyc_GHLS_2952_MONOMER, MetaCyc_GHLS_3591_MONOMER, Bcep18194_A5154, MetaCyc_GHLS_2018_MONOMER, Bcep18194_B3178, MetaCyc_GHLS_6599_MONOMER, Bcep18194_A4993, Bcep18194_B3179, MetaCyc_GHLS_6600_MONOMER, MetaCyc_GHLS_716_MONOMER, MetaCyc_GHLS_1856_MONOMER, Bcep18194_B2130, MetaCyc_GHLS_5549_MONOMER, Bcep18194_A3321, Bcep18194_B0485, MetaCyc_GHLS_3903_MONOMER, MetaCyc_GHLS_144_MONOMER, MetaCyc_GHLS_1255_MONOMER, Bcep18194_B2229, MetaCyc_GHLS_5649_MONOMER, Bcep18194_A3323, Bcep18194_A5155, MetaCyc_GHLS_2019_MONOMER, Bcep18194_A6070, Bcep18194_B1364, MetaCyc_GHLS_4783_MONOMER, Bcep18194_C6829, Bcep18194_C6833, Bcep18194_A4363, Bcep18194_A4651, Bcep18194_A5441, Bcep18194_A5588, MetaCyc_GHLS_2472_MONOMER, Bcep18194_B2123, Bcep18194_B2125, MetaCyc_GHLS_5542_MONOMER, MetaCyc_GHLS_5544_MONOMER, Bcep18194_A6259, Bcep18194_A6260, Bcep18194_B0362, Bcep18194_C7369, MetaCyc_GHLS_4915_MONOMER